Clusters of the STRING functional association network
Organism: Oryza barthii

Mixed, incl. At5g01610-like superfamily, and AP2 domain: A0A0D3EX06, A0A0D3F5F1, A0A0D3FMN5, A0A0D3FQL1, A0A0D3FSI5, A0A0D3G4L5, A0A0D3G983, A0A0D3GLP3, A0A0D3GLQ5, A0A0D3GLR0, A0A0D3GSF7, A0A0D3HNM7
Mixed, incl. AP2 domain, and F-box protein AUF1-like: A0A0D3F5F1, A0A0D3FQL1, A0A0D3G4L5, A0A0D3G983, A0A0D3GLQ5, A0A0D3GLR0
Mixed, incl. Glycosyltransferase family 92, and BTB/POZ domain-containing protein: A0A0D3EVF7, A0A0D3FTN5, A0A0D3G7W0, A0A0D3GIT5, A0A0D3GLQ7
Mixed, incl. beta-N-acetylglucosaminylglycopeptide beta-1,4-galactosyltransferase activity, and GAGA binding protein-like family: A0A0D3F9L9, A0A0D3FZY8, A0A0D3GCC3, A0A0D3GPC6, A0A0D3GY43, A0A0D3H0M7
Mixed, incl. NAC domain-containing protein SOG1-like, and Phloem protein 2: A0A0D3EKJ6, A0A0D3ETZ4, A0A0D3EXP0, A0A0D3F4W6, A0A0D3F6D3, A0A0D3F743, A0A0D3FBK8, A0A0D3FBY6, A0A0D3FC96, A0A0D3FJ23, A0A0D3FP27, A0A0D3FW41, A0A0D3G1L5, A0A0D3G5W5, A0A0D3G974, A0A0D3GCJ5, A0A0D3GHV4, A0A0D3GLL7, A0A0D3GMU6, A0A0D3GMV3, A0A0D3GY86, A0A0D3HDJ2, A0A0D3HIQ8, A0A0D3HNA0, A0A0D3HQX1, A0A0D3HR16
Mixed, incl. Phloem protein 2, and NAC domain-containing protein SOG1-like: A0A0D3EKJ6, A0A0D3ETZ4, A0A0D3EXP0, A0A0D3F6D3, A0A0D3FBK8, A0A0D3FBY6, A0A0D3FJ23, A0A0D3FP27, A0A0D3FW41, A0A0D3GHV4, A0A0D3GMV3, A0A0D3HDJ2, A0A0D3HQX1, A0A0D3HR16
Mixed, incl. Regulation of endosperm development, and Phloem protein 2: A0A0D3ETZ4, A0A0D3FBK8, A0A0D3GMV3, A0A0D3HDJ2, A0A0D3HQX1, A0A0D3HR16
Mixed, incl. Universal stress protein PHOS32/34, and Nucleoplasmin-like domain: A0A0D3EKJ6, A0A0D3EXP0, A0A0D3F6D3, A0A0D3FBY6, A0A0D3FJ23, A0A0D3FP27
Linoleate 9S-lipoxygenase activity, and BURP domain-containing protein: A0A0D3FC96, A0A0D3G5W5, A0A0D3GMU6, A0A0D3HIQ8, A0A0D3HNA0
Mixed, incl. Putative S-adenosyl-L-methionine-dependent methyltransferase, and AUX/IAA domain: A0A0D3EKI4, A0A0D3ELE0, A0A0D3EMH0, A0A0D3EV79, A0A0D3EW80, A0A0D3EX34, A0A0D3EX35, A0A0D3EX56, A0A0D3EXF2, A0A0D3EZ91, A0A0D3EZF7, A0A0D3F140, A0A0D3F734, A0A0D3F7S2, A0A0D3FCS9, A0A0D3FI77, A0A0D3FLE7, A0A0D3FPL3, A0A0D3FWN4, A0A0D3G1I7, A0A0D3G244, A0A0D3G3V4, A0A0D3G4S1, A0A0D3G5Y4, A0A0D3G7N3, A0A0D3G7Q5, A0A0D3GCR9, A0A0D3GT01, A0A0D3GV37, A0A0D3GVR7, A0A0D3H223, A0A0D3H6T3, A0A0D3H8D6, A0A0D3HCJ4, A0A0D3HGT4, A0A0D3HHN4, A0A0D3HJ20, A0A0D3HQU9, A0A0D3HS14, A0A0D3HS17, A0A0D3HU65, A0A0D3HWH8, A0A0D3HWP7
Mixed, incl. AUX/IAA domain, and Putative S-adenosyl-L-methionine-dependent methyltransferase: A0A0D3EKI4, A0A0D3ELE0, A0A0D3EX34, A0A0D3EX35, A0A0D3EX56, A0A0D3EZ91, A0A0D3EZF7, A0A0D3F140, A0A0D3F734, A0A0D3F7S2, A0A0D3FI77, A0A0D3FLE7, A0A0D3FPL3, A0A0D3FWN4, A0A0D3G1I7, A0A0D3G244, A0A0D3G3V4, A0A0D3G4S1, A0A0D3G5Y4, A0A0D3G7N3, A0A0D3G7Q5, A0A0D3GCR9, A0A0D3GV37, A0A0D3H223, A0A0D3H6T3, A0A0D3H8D6, A0A0D3HCJ4, A0A0D3HGT4, A0A0D3HJ20, A0A0D3HQU9, A0A0D3HS14, A0A0D3HS17, A0A0D3HU65, A0A0D3HWH8, A0A0D3HWP7
Mixed, incl. AUX/IAA domain, and Putative S-adenosyl-L-methionine-dependent methyltransferase: A0A0D3EKI4, A0A0D3ELE0, A0A0D3EX34, A0A0D3EX35, A0A0D3EX56, A0A0D3EZ91, A0A0D3F140, A0A0D3F734, A0A0D3FLE7, A0A0D3FPL3, A0A0D3FWN4, A0A0D3G1I7, A0A0D3G244, A0A0D3G3V4, A0A0D3G5Y4, A0A0D3G7Q5, A0A0D3GV37, A0A0D3H223, A0A0D3H6T3, A0A0D3HCJ4, A0A0D3HGT4, A0A0D3HJ20, A0A0D3HWH8, A0A0D3HWP7
AUX/IAA domain, and Putative S-adenosyl-L-methionine-dependent methyltransferase: A0A0D3EKI4, A0A0D3EX34, A0A0D3EZ91, A0A0D3F140, A0A0D3FLE7, A0A0D3FWN4, A0A0D3G1I7, A0A0D3G244, A0A0D3G3V4, A0A0D3G7Q5, A0A0D3GV37, A0A0D3HWH8, A0A0D3HWP7
AUX/IAA domain, and Promoter-specific chromatin binding: A0A0D3EX34, A0A0D3F140, A0A0D3FWN4, A0A0D3G1I7, A0A0D3G3V4, A0A0D3G7Q5, A0A0D3HWH8
Mixed, incl. AUX/IAA domain, and Putative S-adenosyl-L-methionine-dependent methyltransferase: A0A0D3EKI4, A0A0D3EZ91, A0A0D3FLE7, A0A0D3G244, A0A0D3GV37, A0A0D3HWP7
MAP kinase phosphatase activity, and Mitogen-activated protein (MAP) kinase, conserved site: A0A0D3EPK1, A0A0D3ERH7, A0A0D3G2J5, A0A0D3GAW7, A0A0D3HIW8
Mixed, incl. Putative S-adenosyl-L-methionine-dependent methyltransferase, and QWRF family: A0A0D3EX56, A0A0D3F734, A0A0D3FPL3, A0A0D3H223, A0A0D3H6T3, A0A0D3HCJ4, A0A0D3HGT4, A0A0D3HJ20
Mixed, incl. Putative S-adenosyl-L-methionine-dependent methyltransferase, and Promoter-specific chromatin binding: A0A0D3EZF7, A0A0D3G7N3, A0A0D3GCR9, A0A0D3H8D6, A0A0D3HS17
Mixed, incl. Putative S-adenosyl-L-methionine-dependent methyltransferase, and Transcription factor, TCP: A0A0D3EQS1, A0A0D3EQS6, A0A0D3EU01, A0A0D3EVS6, A0A0D3EXT7, A0A0D3EY16, A0A0D3F8T7, A0A0D3F926, A0A0D3F9D3, A0A0D3FAG8, A0A0D3FCX5, A0A0D3FDU4, A0A0D3FKA5, A0A0D3FRW3, A0A0D3FXY7, A0A0D3FY07, A0A0D3FZ36, A0A0D3FZ42, A0A0D3G0F0, A0A0D3G232, A0A0D3G7V8, A0A0D3G9B8, A0A0D3GAN7, A0A0D3GBT3, A0A0D3GC96, A0A0D3GE38, A0A0D3GEX5, A0A0D3GK44, A0A0D3GLM8, A0A0D3GNS3, A0A0D3GX01, A0A0D3H1V0, A0A0D3H218, A0A0D3H6V2, A0A0D3H883, A0A0D3HES7, A0A0D3HFR8, A0A0D3HJE2, A0A0D3HNH3, A0A0D3HNR1, A0A0D3HP99, A0A0D3HQL0, A0A0D3HV10
Mixed, incl. Putative S-adenosyl-L-methionine-dependent methyltransferase, and ALOG domain: A0A0D3EXT7, A0A0D3EY16, A0A0D3F926, A0A0D3F9D3, A0A0D3FRW3, A0A0D3FXY7, A0A0D3FY07, A0A0D3FZ42, A0A0D3G232, A0A0D3G7V8, A0A0D3G9B8, A0A0D3GAN7, A0A0D3GC96, A0A0D3GE38, A0A0D3GEX5, A0A0D3GX01, A0A0D3H1V0, A0A0D3H218, A0A0D3H6V2, A0A0D3HFR8, A0A0D3HJE2, A0A0D3HNH3, A0A0D3HNR1, A0A0D3HP99, A0A0D3HQL0
Mixed, incl. Putative S-adenosyl-L-methionine-dependent methyltransferase, and ALOG domain: A0A0D3EXT7, A0A0D3EY16, A0A0D3F926, A0A0D3FXY7, A0A0D3FY07, A0A0D3FZ42, A0A0D3G232, A0A0D3G7V8, A0A0D3G9B8, A0A0D3GAN7, A0A0D3GC96, A0A0D3GE38, A0A0D3GX01, A0A0D3H218, A0A0D3H6V2, A0A0D3HJE2, A0A0D3HNH3, A0A0D3HNR1, A0A0D3HP99, A0A0D3HQL0
Mixed, incl. ALOG domain, and Putative S-adenosyl-L-methionine-dependent methyltransferase: A0A0D3EY16, A0A0D3F926, A0A0D3FXY7, A0A0D3FY07, A0A0D3FZ42, A0A0D3G232, A0A0D3GC96, A0A0D3GE38, A0A0D3GX01, A0A0D3H218, A0A0D3HJE2, A0A0D3HNH3, A0A0D3HNR1, A0A0D3HP99, A0A0D3HQL0
Mixed, incl. ALOG domain, and Transcription factor, TCP: A0A0D3EY16, A0A0D3FXY7, A0A0D3FZ42, A0A0D3GX01, A0A0D3H218, A0A0D3HNH3, A0A0D3HQL0
Cystatin-like domain, and MAC/Perforin domain: A0A0D3EXT7, A0A0D3G7V8, A0A0D3G9B8, A0A0D3GAN7, A0A0D3H6V2
Mixed, incl. MAC/Perforin domain, and Putative S-adenosyl-L-methionine-dependent methyltransferase: A0A0D3F9D3, A0A0D3FRW3, A0A0D3GEX5, A0A0D3H1V0, A0A0D3HFR8
Mixed, incl. Putative S-adenosyl-L-methionine-dependent methyltransferase, and Transcription factor, TCP: A0A0D3EQS1, A0A0D3EQS6, A0A0D3EU01, A0A0D3EVS6, A0A0D3F8T7, A0A0D3FAG8, A0A0D3FCX5, A0A0D3FDU4, A0A0D3FKA5, A0A0D3FZ36, A0A0D3G0F0, A0A0D3GBT3, A0A0D3GK44, A0A0D3GLM8, A0A0D3GNS3, A0A0D3H883, A0A0D3HES7, A0A0D3HV10
Mixed, incl. Putative S-adenosyl-L-methionine-dependent methyltransferase, and Transcription factor, TCP: A0A0D3EQS6, A0A0D3EU01, A0A0D3EVS6, A0A0D3F8T7, A0A0D3FAG8, A0A0D3FCX5, A0A0D3FDU4, A0A0D3FKA5, A0A0D3FZ36, A0A0D3G0F0, A0A0D3GBT3, A0A0D3GLM8, A0A0D3GNS3
Mixed, incl. Transcription factor, TCP, and ALOG domain: A0A0D3EQS6, A0A0D3EU01, A0A0D3EVS6, A0A0D3F8T7, A0A0D3FAG8, A0A0D3FKA5, A0A0D3FZ36, A0A0D3G0F0
Mixed, incl. Myb/SANT-like DNA-binding domain 4, and Putative S-adenosyl-L-methionine-dependent methyltransferase: A0A0D3FCX5, A0A0D3FDU4, A0A0D3GBT3, A0A0D3GLM8, A0A0D3GNS3
Mixed, incl. Transport of virus in host, cell to cell, and Twin-arginine translocation pathway, signal sequence: A0A0D3EQS1, A0A0D3GK44, A0A0D3H883, A0A0D3HES7, A0A0D3HV10
Mixed, incl. Ribonuclease III, and APO domain: A0A0D3EP69, A0A0D3EV92, A0A0D3FA45, A0A0D3GB19, A0A0D3HNL0
Mixed, incl. SHI protein family, and VAN3-binding protein: A0A0D3ELE3, A0A0D3EVB1, A0A0D3G743, A0A0D3GK33, A0A0D3HCE5, A0A0D3HFI9
Mixed, incl. FCS-Like Zinc finger 17/18, and Senescence regulator: A0A0D3FAJ3, A0A0D3G227, A0A0D3GA34, A0A0D3GGF7, A0A0D3H3N1, A0A0D3H773
Signal transduction by L1, and MAP kinase kinase kinase activity: A0A0D3ER35, A0A0D3F6D8, A0A0D3FFN6, A0A0D3FN81, A0A0D3FW45, A0A0D3H6B3, A0A0D3HA61, A0A0D3HJD9, A0A0D3HKI0, A0A0D3HPQ5
Mixed, incl. Transcription factor, TCP, and FCS-Like Zinc finger 1/2/3: A0A0D3EKC4, A0A0D3EQA2, A0A0D3EUC0, A0A0D3EVS5, A0A0D3EWC1, A0A0D3EYS8, A0A0D3F7V6, A0A0D3F802, A0A0D3F924, A0A0D3FA75, A0A0D3FD71, A0A0D3FET5, A0A0D3FG03, A0A0D3FN12, A0A0D3FPN5, A0A0D3FSW4, A0A0D3FX29, A0A0D3FZE1, A0A0D3FZG4, A0A0D3FZG8, A0A0D3G3B9, A0A0D3G9P7, A0A0D3GJS1, A0A0D3GMU0, A0A0D3GSJ7, A0A0D3H3X1, A0A0D3H6S6, A0A0D3H7Z2, A0A0D3H980, A0A0D3HG04, A0A0D3HIG9, A0A0D3HJQ8, A0A0D3HJQ9, A0A0D3HUM5
Mixed, incl. Transcription factor, TCP, and FCS-Like Zinc finger 1/2/3: A0A0D3EKC4, A0A0D3EQA2, A0A0D3EUC0, A0A0D3EVS5, A0A0D3F802, A0A0D3F924, A0A0D3FET5, A0A0D3FN12, A0A0D3FSW4, A0A0D3FZE1, A0A0D3FZG4, A0A0D3FZG8, A0A0D3G3B9, A0A0D3G9P7, A0A0D3GJS1, A0A0D3H6S6, A0A0D3H7Z2, A0A0D3H980, A0A0D3HJQ8, A0A0D3HJQ9, A0A0D3HUM5
Mixed, incl. Transcription factor, TCP, and Homeobox-leucine zipper protein, class I, plant: A0A0D3EKC4, A0A0D3EQA2, A0A0D3F802, A0A0D3FET5, A0A0D3FN12, A0A0D3FZE1, A0A0D3FZG4, A0A0D3G9P7, A0A0D3H980, A0A0D3HJQ9, A0A0D3HUM5
CYC/TB1, R domain, and Homeobox-leucine zipper protein, class I, plant: A0A0D3EQA2, A0A0D3FET5, A0A0D3FN12, A0A0D3H980, A0A0D3HJQ9
Signal transduction by L1, and Pattern recognition receptor signaling pathway: A0A0D3ER35, A0A0D3F6D8, A0A0D3FFN6, A0A0D3H6B3, A0A0D3HKI0
Transcription factor, TCP, and FCS-Like Zinc finger 1/2/3: A0A0D3F802, A0A0D3FZE1, A0A0D3FZG4, A0A0D3G9P7, A0A0D3HUM5
